Pathway: Pantothenate and CoA biosynthesis - Borrelia garinii subsp. bavariensis
KEGG pathway bga00770
Organism: Borrelia garinii subsp. bavariensis (Prokaryotes > Bacteria > Spirochaetota > Borreliella)
Derived from the reference map by orthology, which does not show that the pathway is active here.
Class: Metabolism > Metabolism of cofactors and vitamins

[Coenzyme A biosynthesis, pantothenate => CoA (module M00120, complete in this genome)]
1. Pantothenate => D-4'-Phosphopantothenate. ATP + Pantothenate <=> ADP + D-4'-Phosphopantothenate (R03018, EC 2.7.1.33). Catalysed by type III pantothenate kinase: BG0536.
2. D-4'-Phosphopantothenate => (R)-4'-Phosphopantothenoyl-L-cysteine. CTP + D-4'-Phosphopantothenate + L-Cysteine <=> CMP + Diphosphate + (R)-4'-Phosphopantothenoyl-L-cysteine (R04231, EC 6.3.2.5). Catalysed by phosphopantothenoylcysteine decarboxylase / phosphopantothenate---cysteine ligase: dfp (BG0838).
3. (R)-4'-Phosphopantothenoyl-L-cysteine => Pantetheine 4'-phosphate. (R)-4'-Phosphopantothenoyl-L-cysteine <=> Pantetheine 4'-phosphate + CO2 (R03269, EC 4.1.1.36). Catalysed by phosphopantothenoylcysteine decarboxylase / phosphopantothenate---cysteine ligase: dfp.
4. Pantetheine 4'-phosphate <=> Dephospho-CoA. ATP + Pantetheine 4'-phosphate <=> Diphosphate + Dephospho-CoA (R03035, EC 2.7.7.3). Catalysed by pantetheine-phosphate adenylyltransferase: kdtB (BG0724).
5. Dephospho-CoA => CoA. ATP + Dephospho-CoA <=> ADP + CoA (R00130, EC 2.7.1.24). Catalysed by dephospho-CoA kinase: BG0557.

[Further reactions]
  CoA + Apo-[acyl-carrier protein] => Acyl-carrier protein + Adenosine 3',5'-bisphosphate. CoA + Apo-[acyl-carrier protein] <=> Adenosine 3',5'-bisphosphate + Acyl-carrier protein (R01625, EC 2.7.8.7). Catalysed by holo-[acyl-carrier protein] synthase: BG0010.
  Pantetheine => Pantetheine 4'-phosphate. ATP + Pantetheine <=> ADP + Pantetheine 4'-phosphate (R02971, EC 2.7.1.33). Catalysed by type III pantothenate kinase: BG0536.
  N-((R)-Pantothenoyl)-L-cysteine => (R)-4'-Phosphopantothenoyl-L-cysteine. ATP + N-((R)-Pantothenoyl)-L-cysteine <=> ADP + (R)-4'-Phosphopantothenoyl-L-cysteine (R04391, EC 2.7.1.33). Catalysed by type III pantothenate kinase: BG0536.

[Compounds on the reference map, across all species]
CoA; Pyruvate; L-Aspartate; Adenosine 3',5'-bisphosphate; L-Cysteine; beta-Alanine; Uracil; 3-Methyl-2-oxobutanoic acid; L-Valine; Acyl-carrier protein; 5,6-Dihydrouracil; (R)-Pantoate; Spermine; Pantetheine; Pantothenate; Dephospho-CoA; 2-Dehydropantoate; (R)-4-Dehydropantoate; (R)-3,3-Dimethylmalate; Pantetheine 4'-phosphate; 3-Ureidopropionate; D-4'-Phosphopantothenate; Apo-[acyl-carrier protein]; N-((R)-Pantothenoyl)-L-cysteine; (R)-2,3-Dihydroxy-3-methylbutanoate; (R)-4'-Phosphopantothenoyl-L-cysteine; 3-Aminopropanal; Pantothenol; (S)-2-Acetolactate; (R)-4-Phosphopantoate

[Modules complete in this genome]
  Coenzyme A biosynthesis, pantothenate => CoA (M00120)

[Related pathways]
  Glycolysis / Gluconeogenesis; Pyrimidine metabolism; Cysteine and methionine metabolism; Propanoate metabolism
